Clusters of the STRING functional association network
Organism: Sphaceloma murrayae

FATC domain, and Chk1/Chk2(Cds1) mediated inactivation of Cyclin B:Cdk1 complex: CAC42_7974 (Uncharacterized protein); CAC42_7998 (Uncharacterized protein); CAC42_3203 (Uncharacterized protein); CAC42_2428 (Serine/threonine-protein kinase Tel1); CAC42_3435 (DNA repair protein crb2)
Polymerase switching, and DNA-directed DNA polymerase activity: CAC42_6737 (DNA polymerase kappa); CAC42_713 (Replication factor C subunit 3); CAC42_4549 (DNA repair protein REV1); CAC42_4324 (DNA polymerase); CAC42_138 (DNA repair protein rev1); CAC42_4675 (Replication factor C subunit 1); CAC42_4735 (Uncharacterized protein); CAC42_4976 (Replication factor C subunit 5); CAC42_5005 (AAA domain-containing protein); CAC42_3169 (DNA polymerase subunit delta-2); CAC42_3025 (Replication factor C subunit 1); CAC42_3916 (N-acetyltransferase eso1); CAC42_6140 (Uncharacterized protein); CAC42_6270 (HORMA domain-containing protein); CAC42_5069 (Uncharacterized protein); CAC42_5324 (DNA repair protein rad18); CAC42_5374 (DNA polymerase delta subunit 3); CAC42_1776 (Replication factor C subunit 2); CAC42_2438 (DNA polymerase); CAC42_2417 (AAA domain-containing protein); CAC42_5872 (Proliferating cell nuclear antigen); CAC42_5882 (Vezatin domain-containing protein); CAC42_1207 (Uncharacterized protein); CAC42_1300 (Replication factor C subunit 4)
Polymerase switching, and Establishment of Sister Chromatid Cohesion: CAC42_713 (Replication factor C subunit 3); CAC42_4675 (Replication factor C subunit 1); CAC42_4976 (Replication factor C subunit 5); CAC42_3916 (N-acetyltransferase eso1); CAC42_5069 (Uncharacterized protein); CAC42_5324 (DNA repair protein rad18); CAC42_1776 (Replication factor C subunit 2); CAC42_2417 (AAA domain-containing protein); CAC42_5872 (Proliferating cell nuclear antigen); CAC42_5882 (Vezatin domain-containing protein); CAC42_1207 (Uncharacterized protein); CAC42_1300 (Replication factor C subunit 4)
Elg1 RFC-like complex: CAC42_713 (Replication factor C subunit 3); CAC42_4976 (Replication factor C subunit 5); CAC42_5069 (Uncharacterized protein); CAC42_1776 (Replication factor C subunit 2); CAC42_1300 (Replication factor C subunit 4)
Nucleosome core, and DNA-binding transcription repressor activity: CAC42_3808 (Uncharacterized protein); CAC42_863 (Inosine-5'-monophosphate dehydrogenase); CAC42_598 (Histone H2A); CAC42_4489 (Histone H4); CAC42_4679 (Lymphoid-specific helicase)
Error-free translesion synthesis: CAC42_6737 (DNA polymerase kappa); CAC42_4549 (DNA repair protein REV1); CAC42_4324 (DNA polymerase); CAC42_138 (DNA repair protein rev1); CAC42_6270 (HORMA domain-containing protein)
Nucleotide-excision repair complex, and DNA translocase activity: CAC42_6574 (DNA repair protein rad16); CAC42_6897 (DNA repair protein rhp54); CAC42_6693 (DNA repair protein rad13); CAC42_2305 (Uncharacterized protein); CAC42_693 (DNA repair protein rad14); CAC42_619 (Protein CHROMATIN REMODELING 20); CAC42_6453 (Uncharacterized protein); CAC42_122 (BRCT domain-containing protein); CAC42_7089 (Uncharacterized protein); CAC42_2494 (Calmodulin); CAC42_7762 (Asparagine synthetase domain-containing protein); CAC42_366 (Flap endonuclease GEN 1); CAC42_2753 (DNA repair protein rhp26)
Nucleotide-excision repair factor 1 complex, and XPG-I domain: CAC42_6574 (DNA repair protein rad16); CAC42_6693 (DNA repair protein rad13); CAC42_693 (DNA repair protein rad14); CAC42_7762 (Asparagine synthetase domain-containing protein); CAC42_366 (Flap endonuclease GEN 1); CAC42_2753 (DNA repair protein rhp26)
Mismatched DNA binding: CAC42_2641 (DNA mismatch repair protein MLH3); CAC42_4408 (DNA_mis_repair domain-containing protein); CAC42_4907 (DNA mismatch repair protein pms1); CAC42_3071 (MutS 4); CAC42_3089 (DNA mismatch repair protein); CAC42_6106 (MutS 5); CAC42_5637 (DNA_MISMATCH_REPAIR_2 domain-containing protein); CAC42_5649 (PMS1 1 protein); CAC42_304 (DNA mismatch repair protein msh-2); CAC42_389 (DNA mismatch repair protein)
DNA mismatch repair protein MutS, clamp, and MutLalpha complex: CAC42_4408 (DNA_mis_repair domain-containing protein); CAC42_4907 (DNA mismatch repair protein pms1); CAC42_3089 (DNA mismatch repair protein); CAC42_304 (DNA mismatch repair protein msh-2); CAC42_389 (DNA mismatch repair protein)
Activation of the pre-replicative complex, and Unwinding of DNA: CAC42_1335 (Uncharacterized protein); CAC42_6538 (DNA replication complex GINS protein PSF2); CAC42_6809 (DNA primase); CAC42_6877 (DNA helicase); CAC42_1638 (AAA_16 domain-containing protein); CAC42_2159 (DBF4-type domain-containing protein); CAC42_2348 (Cell division control protein 45); CAC42_799 (Origin recognition complex subunit 2); CAC42_4111 (DNA helicase); CAC42_4432 (DNA polymerase epsilon subunit B); CAC42_6412 (Origin recognition complex subunit 4); CAC42_1953 (DNA polymerase epsilon subunit D); CAC42_4639 (Cnn_1N domain-containing protein); CAC42_4585 (Sld5 domain-containing protein); CAC42_7166 (Chromosome segregation in meiosis protein); CAC42_7238 (DNA polymerase); CAC42_7213 (Phosphatidylinositol 3-kinase tor2); CAC42_8070 (DNA replication complex GINS protein SLD5); CAC42_3090 (Cell division control protein); MCM7 (DNA replication licensing factor MCM7); CAC42_4072 (MRC1 domain-containing protein); CAC42_6202 (Uncharacterized protein); CAC42_5381 (DNA helicase); CAC42_2450 (DNA polymerase alpha subunit B); CAC42_7892 (Sporulation protein kinase pit1); CAC42_7770 (Origin recognition complex subunit 1); CAC42_7887 (Sld5 domain-containing protein); CAC42_5788 (ORC_WH_C domain-containing protein); CAC42_354 (Cell cycle serine/threonine-protein kinase hsk1); CAC42_2983 (DNA helicase); CAC42_2728 (Zf-primase domain-containing protein); CAC42_3444 (DNA helicase); CAC42_1187 (DNA polymerase epsilon catalytic subunit); CAC42_890 (TPR_REGION domain-containing protein)
Activation of the pre-replicative complex, and Unwinding of DNA: CAC42_1335 (Uncharacterized protein); CAC42_6538 (DNA replication complex GINS protein PSF2); CAC42_6809 (DNA primase); CAC42_6877 (DNA helicase); CAC42_2159 (DBF4-type domain-containing protein); CAC42_2348 (Cell division control protein 45); CAC42_4111 (DNA helicase); CAC42_4432 (DNA polymerase epsilon subunit B); CAC42_1953 (DNA polymerase epsilon subunit D); CAC42_4639 (Cnn_1N domain-containing protein); CAC42_4585 (Sld5 domain-containing protein); CAC42_7238 (DNA polymerase); CAC42_8070 (DNA replication complex GINS protein SLD5); CAC42_3090 (Cell division control protein); MCM7 (DNA replication licensing factor MCM7); CAC42_5381 (DNA helicase); CAC42_2450 (DNA polymerase alpha subunit B); CAC42_7887 (Sld5 domain-containing protein); CAC42_354 (Cell cycle serine/threonine-protein kinase hsk1); CAC42_2983 (DNA helicase); CAC42_2728 (Zf-primase domain-containing protein); CAC42_3444 (DNA helicase); CAC42_1187 (DNA polymerase epsilon catalytic subunit)
Activation of the pre-replicative complex: CAC42_1335 (Uncharacterized protein); CAC42_6809 (DNA primase); CAC42_6877 (DNA helicase); CAC42_2159 (DBF4-type domain-containing protein); CAC42_2348 (Cell division control protein 45); CAC42_4111 (DNA helicase); CAC42_4432 (DNA polymerase epsilon subunit B); CAC42_1953 (DNA polymerase epsilon subunit D); CAC42_7238 (DNA polymerase); CAC42_3090 (Cell division control protein); MCM7 (DNA replication licensing factor MCM7); CAC42_5381 (DNA helicase); CAC42_2450 (DNA polymerase alpha subunit B); CAC42_354 (Cell cycle serine/threonine-protein kinase hsk1); CAC42_2983 (DNA helicase); CAC42_2728 (Zf-primase domain-containing protein); CAC42_3444 (DNA helicase); CAC42_1187 (DNA polymerase epsilon catalytic subunit)
Pre-replicative complex assembly, and Mitotic DNA replication preinitiation complex assembly: CAC42_6877 (DNA helicase); CAC42_2159 (DBF4-type domain-containing protein); CAC42_2348 (Cell division control protein 45); CAC42_4111 (DNA helicase); CAC42_3090 (Cell division control protein); MCM7 (DNA replication licensing factor MCM7); CAC42_5381 (DNA helicase); CAC42_354 (Cell cycle serine/threonine-protein kinase hsk1); CAC42_2983 (DNA helicase); CAC42_2728 (Zf-primase domain-containing protein); CAC42_3444 (DNA helicase)
Pre-replicative complex assembly: CAC42_6877 (DNA helicase); CAC42_4111 (DNA helicase); CAC42_3090 (Cell division control protein); CAC42_5381 (DNA helicase); CAC42_2983 (DNA helicase)
DNA replication initiation: CAC42_1335 (Uncharacterized protein); CAC42_6809 (DNA primase); CAC42_4432 (DNA polymerase epsilon subunit B); CAC42_1953 (DNA polymerase epsilon subunit D); CAC42_7238 (DNA polymerase); CAC42_2450 (DNA polymerase alpha subunit B); CAC42_1187 (DNA polymerase epsilon catalytic subunit)
CDC6 association with the ORC:origin complex: CAC42_1638 (AAA_16 domain-containing protein); CAC42_799 (Origin recognition complex subunit 2); CAC42_6412 (Origin recognition complex subunit 4); CAC42_7770 (Origin recognition complex subunit 1); CAC42_5788 (ORC_WH_C domain-containing protein)
Base-excision repair, and Double-strand break repair via nonhomologous end joining: CAC42_8195 (UDG domain-containing protein); CAC42_4309 (DNA cross-link repair protein pso2/snm1); CAC42_1938 (BRCT domain-containing protein); CAC42_4371 (BRCT domain-containing protein); CAC42_4492 (DNA-(Apurinic or apyrimidinic site) lyase 1); CAC42_6363 (Uncharacterized protein); CAC42_250 (DNA ligase 4); CAC42_95 (Endocytosis protein end4); NTH1 (Endonuclease III homolog); CAC42_7143 (ATP-dependent DNA helicase II subunit 1); CAC42_3115 (Uncharacterized protein); CAC42_3909 (Ku domain-containing protein); CAC42_7610 (Uncharacterized protein); CAC42_7578 (DNA ligase); CAC42_7651 (DNA-(Apurinic or apyrimidinic site) lyase 2); CAC42_2476 (Uncharacterized protein); CAC42_2570 (Aprataxin-like protein); CAC42_7533 (Exodeoxyribonuclease III); CAC42_7808 (FPG_CAT domain-containing protein); CAC42_7934 (DNA ligase); FEN1 (Flap endonuclease 1); CAC42_2788 (Adenine DNA glycosylase); CAC42_2796 (N-glycosylase/DNA lyase); CAC42_1125 (DNA ligase); UNG1 (Uracil-DNA glycosylase)
Double-strand break repair via nonhomologous end joining, and AP endonuclease 1: CAC42_4309 (DNA cross-link repair protein pso2/snm1); CAC42_1938 (BRCT domain-containing protein); CAC42_4371 (BRCT domain-containing protein); CAC42_250 (DNA ligase 4); CAC42_7143 (ATP-dependent DNA helicase II subunit 1); CAC42_3909 (Ku domain-containing protein); CAC42_7610 (Uncharacterized protein); CAC42_7578 (DNA ligase); CAC42_7533 (Exodeoxyribonuclease III); CAC42_7934 (DNA ligase); FEN1 (Flap endonuclease 1); CAC42_1125 (DNA ligase)
ATP dependent DNA ligase domain, and AP endonuclease 1: CAC42_1938 (BRCT domain-containing protein); CAC42_7533 (Exodeoxyribonuclease III); CAC42_7934 (DNA ligase); FEN1 (Flap endonuclease 1); CAC42_1125 (DNA ligase)
Ku70:Ku80 complex, and DNA ligase 4: CAC42_4309 (DNA cross-link repair protein pso2/snm1); CAC42_7143 (ATP-dependent DNA helicase II subunit 1); CAC42_3909 (Ku domain-containing protein); CAC42_7610 (Uncharacterized protein); CAC42_7578 (DNA ligase)
DNA-(apurinic or apyrimidinic site) endonuclease activity: CAC42_4492 (DNA-(Apurinic or apyrimidinic site) lyase 1); NTH1 (Endonuclease III homolog); CAC42_7651 (DNA-(Apurinic or apyrimidinic site) lyase 2); CAC42_2796 (N-glycosylase/DNA lyase); UNG1 (Uracil-DNA glycosylase)
SUMOylation of DNA damage response and repair proteins, and Condensin complex: CAC42_3278 (zf-RING-like domain-containing protein); CAC42_1314 (Structural maintenance of chromosomes protein); CAC42_1987 (SMC_N domain-containing protein); CAC42_2039 (Meiotic recombination protein rec8); CAC42_8246 (Non-structural maintenance of chromosomes element 4); CAC42_2241 (SP-RING-type domain-containing protein); CAC42_4455 (Sister chromatid cohesion protein); CAC42_205 (Condensin complex subunit 3); CAC42_7106 (Uncharacterized protein); CAC42_5247 (Structural maintenance of chromosomes protein); CAC42_5399 (Polygalacturonase); CAC42_2493 (SCD domain-containing protein); CAC42_2589 (Zinc finger protein); CAC42_5535 (MAGE domain-containing protein); CAC42_5567 (Chalcone_isomerase domain-containing protein); CAC42_5950 (Condensin complex subunit 2); CAC42_323 (Uncharacterized protein); CAC42_355 (Condensin complex subunit 1); CAC42_1167 (SMC_N domain-containing protein); CAC42_1262 (Phosphopantothenate--cysteine ligase CAB2); CAC42_427 (Structural maintenance of chromosomes protein); CAC42_486 (Structural maintenance of chromosomes protein)
Cohesin complex, and Condensin complex: CAC42_1314 (Structural maintenance of chromosomes protein); CAC42_2039 (Meiotic recombination protein rec8); CAC42_4455 (Sister chromatid cohesion protein); CAC42_205 (Condensin complex subunit 3); CAC42_7106 (Uncharacterized protein); CAC42_5247 (Structural maintenance of chromosomes protein); CAC42_2493 (SCD domain-containing protein); CAC42_2589 (Zinc finger protein); CAC42_5950 (Condensin complex subunit 2); CAC42_323 (Uncharacterized protein); CAC42_355 (Condensin complex subunit 1); CAC42_1262 (Phosphopantothenate--cysteine ligase CAB2); CAC42_427 (Structural maintenance of chromosomes protein); CAC42_486 (Structural maintenance of chromosomes protein)
Cohesin complex: CAC42_1314 (Structural maintenance of chromosomes protein); CAC42_4455 (Sister chromatid cohesion protein); CAC42_2493 (SCD domain-containing protein); CAC42_323 (Uncharacterized protein); CAC42_427 (Structural maintenance of chromosomes protein)
Condensin complex: CAC42_205 (Condensin complex subunit 3); CAC42_5247 (Structural maintenance of chromosomes protein); CAC42_5950 (Condensin complex subunit 2); CAC42_355 (Condensin complex subunit 1); CAC42_486 (Structural maintenance of chromosomes protein)
Smc5-Smc6 complex: CAC42_3278 (zf-RING-like domain-containing protein); CAC42_1987 (SMC_N domain-containing protein); CAC42_8246 (Non-structural maintenance of chromosomes element 4); CAC42_2241 (SP-RING-type domain-containing protein); CAC42_1167 (SMC_N domain-containing protein)
Mixed, incl. SPX domain, and Cyclin PHO80-like: CAC42_3230 (Meiotically up-regulated protein 80 protein); CAC42_884 (Vacuolar transporter chaperone 4); CAC42_6496 (Glycerophosphodiester phosphodiesterase GDE1); CAC42_6605 (Vacuolar transporter chaperone 4); CAC42_2645 (G1/S-specific cyclin pas1); CAC42_1645 (Uncharacterized protein); CAC42_1714 (Glycerophosphodiester phosphodiesterase GDE1); CAC42_8208 (Uncharacterized protein); CAC42_2350 (Cell division control protein 45); CAC42_8284 (Serine/threonine-protein kinase pef1); CAC42_4359 (Phosphate transporter); CAC42_6378 (Protein kinase rad3); CAC42_6357 (Uncharacterized protein); CAC42_288 (Uncharacterized protein); CAC42_287 (Polynucleotide 5'-hydroxyl-kinase grc3); CAC42_8119 (Cir_N domain-containing protein); CAC42_8123 (Phosphate transporter); CAC42_8116 (Protein kinase domain-containing protein); CAC42_3599 (Repressible high-affinity phosphate permease); CAC42_7522 (Uncharacterized protein); CAC42_5905 (Vacuolar transporter chaperone 4); CAC42_5964 (Protein SYG1); CAC42_2848 (Cyclin N-terminal domain-containing protein); CAC42_2887 (GP-PDE domain-containing protein); CAC42_3313 (SPX domain-containing protein); CAC42_1042 (Repressible high-affinity phosphate permease)
Mixed, incl. SPX domain, and Cyclin PHO80-like: CAC42_3230 (Meiotically up-regulated protein 80 protein); CAC42_884 (Vacuolar transporter chaperone 4); CAC42_6496 (Glycerophosphodiester phosphodiesterase GDE1); CAC42_6605 (Vacuolar transporter chaperone 4); CAC42_2645 (G1/S-specific cyclin pas1); CAC42_1645 (Uncharacterized protein); CAC42_1714 (Glycerophosphodiester phosphodiesterase GDE1); CAC42_8208 (Uncharacterized protein); CAC42_2350 (Cell division control protein 45); CAC42_8284 (Serine/threonine-protein kinase pef1); CAC42_4359 (Phosphate transporter); CAC42_6378 (Protein kinase rad3); CAC42_8119 (Cir_N domain-containing protein); CAC42_8123 (Phosphate transporter); CAC42_8116 (Protein kinase domain-containing protein); CAC42_7522 (Uncharacterized protein); CAC42_5905 (Vacuolar transporter chaperone 4); CAC42_2848 (Cyclin N-terminal domain-containing protein); CAC42_2887 (GP-PDE domain-containing protein); CAC42_3313 (SPX domain-containing protein); CAC42_1042 (Repressible high-affinity phosphate permease)
Glycerophosphodiester phosphodiesterase domain, and Cyclin PHO80-like: CAC42_884 (Vacuolar transporter chaperone 4); CAC42_6496 (Glycerophosphodiester phosphodiesterase GDE1); CAC42_2645 (G1/S-specific cyclin pas1); CAC42_1645 (Uncharacterized protein); CAC42_1714 (Glycerophosphodiester phosphodiesterase GDE1); CAC42_8284 (Serine/threonine-protein kinase pef1); CAC42_8116 (Protein kinase domain-containing protein); CAC42_7522 (Uncharacterized protein); CAC42_2848 (Cyclin N-terminal domain-containing protein); CAC42_2887 (GP-PDE domain-containing protein)
SPX domain, and Cyclin-dependent protein kinase activity: CAC42_6496 (Glycerophosphodiester phosphodiesterase GDE1); CAC42_1645 (Uncharacterized protein); CAC42_1714 (Glycerophosphodiester phosphodiesterase GDE1); CAC42_8284 (Serine/threonine-protein kinase pef1); CAC42_8116 (Protein kinase domain-containing protein)
Polyphosphate metabolic process, and Phosphate transport: CAC42_2350 (Cell division control protein 45); CAC42_4359 (Phosphate transporter); CAC42_5905 (Vacuolar transporter chaperone 4); CAC42_3313 (SPX domain-containing protein); CAC42_1042 (Repressible high-affinity phosphate permease)
Mixed, incl. RhoGEF domain, and Methyltransferase domain: CAC42_289 (Ribosomal RNA small subunit methyltransferase NEP1); CAC42_7082 (Mitochondrial import inner membrane translocase subunit tim50); CAC42_6141 (DH domain-containing protein); CAC42_1140 (Methyltransf_25 domain-containing protein); CAC42_1534 (Uncharacterized protein)
Mixed, incl. Protein deacylation, and Ino80 complex: CAC42_1324 (Histone deacetylase); CAC42_3694 (Actin-1); CAC42_6673 (HMG box domain-containing protein); CAC42_6646 (Uncharacterized protein); CAC42_1677 (Hist_deacetyl domain-containing protein); CAC42_2194 (Uncharacterized protein); CAC42_2259 (MICOS complex subunit mic60); CAC42_2328 (Uncharacterized protein); CAC42_7993 (Uncharacterized protein); CAC42_8013 (Actin-like protein arp5); CAC42_4243 (Actin-related protein 8); CAC42_8008 (Chromatin-remodeling complex subunit ies6); CAC42_4545 (Histone H1); CAC42_1967 (High mobility group protein B3); CAC42_4493 (rRNA adenine N(6)-methyltransferase); CAC42_111 (Lysine-specific histone demethylase 1A); CAC42_4636 (Uncharacterized protein); CAC42_4759 (MRG domain-containing protein); CAC42_4902 (Plasma membrane fusion protein PRM1); CAC42_4910 (Uncharacterized protein); CAC42_4958 (Uncharacterized protein); CAC42_4960 (Protein GZF3); CAC42_4988 (Uncharacterized protein); CAC42_3636 (DNA repair protein RAD5); CAC42_7155 (Non-histone protein 10); CAC42_3097 (High mobility group protein 20A); CAC42_3096 (High mobility group protein 20A); CAC42_3195 (Uncharacterized protein); CAC42_3970 (FAS1 domain-containing protein); CAC42_3912 (Uncharacterized protein); CAC42_6165 (Uncharacterized protein); CAC42_6167 (DNA-directed RNA polymerase, mitochondrial); CAC42_6227 (C2H2-type domain-containing protein); CAC42_5155 (Uncharacterized protein); CAC42_5158 (Uncharacterized protein); CAC42_1876 (Uncharacterized protein); CAC42_2502 (Cell morphogenesis protein PAG1); CAC42_2556 (UPF0695 membrane protein); CAC42_7509 (Uncharacterized protein); CAC42_7848 (Uncharacterized protein); CAC42_7873 (Uncharacterized protein); CAC42_7914 (Zn(2)-C6 fungal-type domain-containing protein); CAC42_7939 (Uncharacterized protein); CAC42_1488 (Uncharacterized protein); CAC42_5712 (ATP-dependent permease MDL1, mitochondrial); CAC42_5721 (Lysine-specific histone demethylase 1A); CAC42_5861 (HDAC_interact domain-containing protein); CAC42_3835 (ENTH domain-containing protein); CAC42_2956 (Uncharacterized protein); CAC42_2713 (HMG box domain-containing protein); CAC42_2955 (Uncharacterized protein); CAC42_2746 (Histone deacetylase phd1); CAC42_2782 (Transcriptional activator protein acu-15); CAC42_2795 (Amino_oxidase domain-containing protein); CAC42_2787 (Histone deacetylase RPD3); CAC42_3309 (Cell wall biosynthesis/cell cycle regulator smi1); CAC42_3398 (Uncharacterized protein); CAC42_1282 (Uncharacterized protein); CAC42_1292 (Ino eighty subunit 1)
Cytosolic ribosome: CAC42_3279 (40S ribosomal protein S16-B); CAC42_1427 (40S ribosomal protein S19-B); CAC42_6641 (40S ribosomal protein S30); CAC42_6594 (40S ribosomal protein S23-B); CAC42_6592 (Uncharacterized protein); CAC42_6643 (60S ribosomal protein L14); CAC42_8155 (40S ribosomal protein S22); CAC42_2082 (Uncharacterized protein); CAC42_8157 (Ribosomal protein L22); CAC42_8267 (60S ribosomal protein L43); CAC42_5485 (Ribosomal protein L15); CAC42_787 (60S ribosomal protein L25); CAC42_815 (Ribosomal_L28e domain-containing protein); CAC42_622 (Uncharacterized protein); RPS1 (40S ribosomal protein S1); CAC42_741 (60S ribosomal protein L20-B isoform C); CAC42_829 (60S ribosomal protein L2); CAC42_4399 (40S ribosomal protein S27); CAC42_4419 (40S ribosomal protein S3); CAC42_4155 (Uncharacterized protein); CAC42_4423 (40S ribosomal protein S26); CAC42_6434 (Uncharacterized protein); CAC42_102 (Uncharacterized protein); CAC42_4584 (Ribosomal_L7Ae domain-containing protein); CAC42_4737 (40S ribosomal protein S8); CAC42_4956 (40S ribosomal protein S6); CAC42_4985 (40S ribosomal protein S10-B); CAC42_7258 (60S ribosomal protein L13); CAC42_4957 (60S ribosomal protein L3-A); CAC42_7019 (40S ribosomal protein S18); CAC42_6994 (60S ribosomal protein L20); CAC42_7102 (40S ribosomal protein S24); CAC42_8099 (60S ribosomal protein L27); CAC42_8098 (Ribosomal protein L19); CAC42_3126 (60S ribosomal protein L11); CAC42_3156 (60S ribosomal protein L36); CAC42_3164 (Uncharacterized protein); CAC42_7628 (40S ribosomal protein S25); CAC42_6228 (Ribosomal protein L24); CAC42_6307 (40S ribosomal protein S5); CAC42_6108 (60S ribosomal protein L6); CAC42_1826 (Guanine nucleotide-binding protein subunit beta-like protein); CAC42_2515 (60S ribosomal protein L32); CAC42_2521 (60S ribosomal protein L7); CAC42_7540 (40S ribosomal protein S9-A); CAC42_7552 (40S ribosomal protein S4); CAC42_7541 (60S ribosomal protein L21-A); CAC42_7918 (60S ribosomal protein L9-A); CAC42_5556 (40S ribosomal protein S7); CAC42_5587 (Ribosomal protein L13); CAC42_5632 (60S acidic ribosomal protein P0); CAC42_6004 (40S ribosomal protein S28); CAC42_2929 (60S ribosomal protein L28-B); CAC42_2765 (60S ribosomal protein L23); CAC42_2806 (40S ribosomal protein S13); CAC42_1532 (60S ribosomal protein L10-A); CAC42_1533 (60S ribosomal protein L30-1); CAC42_586 (60S ribosomal protein L29)
Cytosolic large ribosomal subunit, and Cytosolic small ribosomal subunit: CAC42_3279 (40S ribosomal protein S16-B); CAC42_1427 (40S ribosomal protein S19-B); CAC42_6592 (Uncharacterized protein); CAC42_6643 (60S ribosomal protein L14); CAC42_2082 (Uncharacterized protein); CAC42_8157 (Ribosomal protein L22); CAC42_8267 (60S ribosomal protein L43); CAC42_5485 (Ribosomal protein L15); CAC42_787 (60S ribosomal protein L25); CAC42_815 (Ribosomal_L28e domain-containing protein); CAC42_622 (Uncharacterized protein); RPS1 (40S ribosomal protein S1); CAC42_741 (60S ribosomal protein L20-B isoform C); CAC42_829 (60S ribosomal protein L2); CAC42_4419 (40S ribosomal protein S3); CAC42_4155 (Uncharacterized protein); CAC42_4423 (40S ribosomal protein S26); CAC42_102 (Uncharacterized protein); CAC42_4584 (Ribosomal_L7Ae domain-containing protein); CAC42_4737 (40S ribosomal protein S8); CAC42_4956 (40S ribosomal protein S6); CAC42_7258 (60S ribosomal protein L13); CAC42_4957 (60S ribosomal protein L3-A); CAC42_6994 (60S ribosomal protein L20); CAC42_8099 (60S ribosomal protein L27); CAC42_8098 (Ribosomal protein L19); CAC42_3126 (60S ribosomal protein L11); CAC42_3156 (60S ribosomal protein L36); CAC42_6228 (Ribosomal protein L24); CAC42_6108 (60S ribosomal protein L6); CAC42_2515 (60S ribosomal protein L32); CAC42_2521 (60S ribosomal protein L7); CAC42_7552 (40S ribosomal protein S4); CAC42_7541 (60S ribosomal protein L21-A); CAC42_7918 (60S ribosomal protein L9-A); CAC42_2929 (60S ribosomal protein L28-B); CAC42_2765 (60S ribosomal protein L23); CAC42_1532 (60S ribosomal protein L10-A); CAC42_1533 (60S ribosomal protein L30-1); CAC42_586 (60S ribosomal protein L29)
